Organism: Oceanispirochaeta crateris K2, genome GCF_008329965.1 (Spirochaetota); 8 of 10 orthologous groups of one pathway present.

- AcoB, Pyruvate/2-oxoglutarate/acetoin dehydrogenase complex, dehydrogenase (E1) component, beta subunit (COG0022; EC 1.2.4.1): EXM22_RS01115 (WP_149484739.1, 1110 aa), EXM22_RS16585 (WP_149487592.1, 819 aa)
  N(6)-[(R)-lipoyl]-L-lysyl-[protein] + pyruvate + H(+) = N(6)-[(R)-S(8)-acetyldihydrolipoyl]-L-lysyl-[protein] + CO2
- AceF, Pyruvate/2-oxoglutarate dehydrogenase complex, dihydrolipoamide acyltransferase (E2) component (COG0508; EC 2.3.1.12): EXM22_RS00290 (WP_149484587.1, 395 aa), EXM22_RS01115 (WP_149484739.1, 1110 aa), EXM22_RS11035 (WP_149486575.1, 429 aa), EXM22_RS16575 (WP_149487590.1, 460 aa)
  N(6)-[(R)-dihydrolipoyl]-L-lysyl-[protein] + acetyl-CoA = N(6)-[(R)-S(8)-acetyldihydrolipoyl]-L-lysyl-[protein] + CoA
- PorA, Pyruvate:ferredoxin oxidoreductase or related 2-oxoacid:ferredoxin oxidoreductase, alpha subunit (COG0674; EC 1.2.7.1): EXM22_RS17800 (WP_149487817.1, 1169 aa)
  2 oxidized [2Fe-2S]-[ferredoxin] + pyruvate + CoA = 2 reduced [2Fe-2S]-[ferredoxin] + acetyl-CoA + CO2 + H(+)
- PorB, Pyruvate:ferredoxin oxidoreductase or related 2-oxoacid:ferredoxin oxidoreductase, beta subunit (COG1013; EC 1.2.7.1): EXM22_RS17800 (WP_149487817.1, 1169 aa)
  2 oxidized [2Fe-2S]-[ferredoxin] + pyruvate + CoA = 2 reduced [2Fe-2S]-[ferredoxin] + acetyl-CoA + CO2 + H(+)
- PorG, Pyruvate:ferredoxin oxidoreductase or related 2-oxoacid:ferredoxin oxidoreductase, gamma subunit (COG1014; EC 1.2.7.1): EXM22_RS15915 (WP_149487465.1, 189 aa), EXM22_RS17800 (WP_149487817.1, 1169 aa)
  2 oxidized [2Fe-2S]-[ferredoxin] + pyruvate + CoA = 2 reduced [2Fe-2S]-[ferredoxin] + acetyl-CoA + CO2 + H(+)
- AcoA, TPP-dependent pyruvate or acetoin dehydrogenase subunit alpha (COG1071; EC 1.2.4.1): EXM22_RS01115 (WP_149484739.1, 1110 aa), EXM22_RS16585 (WP_149487592.1, 819 aa)
  N(6)-[(R)-lipoyl]-L-lysyl-[protein] + pyruvate + H(+) = N(6)-[(R)-S(8)-acetyldihydrolipoyl]-L-lysyl-[protein] + CO2
- PorD, Pyruvate:ferredoxin oxidoreductase or related 2-oxoacid:ferredoxin oxidoreductase, delta subunit (COG1144; EC 1.2.7.1): EXM22_RS09530 (WP_149486295.1, 145 aa)
  2 oxidized [2Fe-2S]-[ferredoxin] + pyruvate + CoA = 2 reduced [2Fe-2S]-[ferredoxin] + acetyl-CoA + CO2 + H(+)
- AceE, Pyruvate dehydrogenase complex, dehydrogenase (E1) component (COG2609; EC 1.2.4.1): EXM22_RS11030 (WP_149486574.1, 884 aa)
  N(6)-[(R)-lipoyl]-L-lysyl-[protein] + pyruvate + H(+) = N(6)-[(R)-S(8)-acetyldihydrolipoyl]-L-lysyl-[protein] + CO2
Not found in this genome: PflD (COG1882), PDC1 (COG3961)

Pathway or system: Pyruvate oxidation.
